# Protein homeostasis > ubiquitin-proteasome system > ubiquitin-fold protein conjugation > ubiquitin conjugation (ubiquitylation) > ubiquitin-ligase E3 activities > U-Box E3 ligase activities

Organism: Brachypodium distachyon
Source: MapMan bin assignment (PLAZA 5.0)

Protein homeostasis > ubiquitin-proteasome system > ubiquitin-fold protein conjugation > ubiquitin conjugation (ubiquitylation) > ubiquitin-ligase E3 activities > U-Box E3 ligase activities > group-II ligase (24):
- LOC100841748 (U-box domain-containing protein 11)
- LOC100826661 (putative U-box domain-containing protein 42)
- LOC100841754 (U-box domain-containing protein 9)
- LOC100845248 (U-box domain-containing protein 9)
- Bradi3g17252
- LOC100822859 (U-box domain-containing protein 5)
- LOC100844054 (U-box domain-containing protein 16)
- LOC100845004 (U-box domain-containing protein 41)
- LOC100835758 (U-box domain-containing protein 19)
- LOC100840365 (U-box domain-containing protein 43)
- LOC100823108 (U-box domain-containing protein 39)
- LOC100824705 (U-box domain-containing protein 4)
- LOC100830917 (U-box domain-containing protein 43)
- LOC100843956 (U-box domain-containing protein 16)
- LOC100825276 (U-box domain-containing protein 39)
- LOC112269337 (U-box domain-containing protein 7-like)
- LOC100826371 (U-box domain-containing protein 12)
- LOC100824267 (U-box domain-containing protein 4)
- LOC100829374 (putative U-box domain-containing protein 42)
- LOC100835332 (U-box domain-containing protein 44)
- LOC100840368 (protein spotted leaf 11)
- LOC100831702 (protein spotted leaf 11)
- Bradi2g57817
- LOC100822870 (U-box domain-containing protein 19)

Protein homeostasis > ubiquitin-proteasome system > ubiquitin-fold protein conjugation > ubiquitin conjugation (ubiquitylation) > ubiquitin-ligase E3 activities > U-Box E3 ligase activities > group-III ligase (12):
LOC100830630, LOC104583063, LOC100829060, LOC100842685, LOC100820988, LOC100845469, LOC100843614, LOC100831260, LOC100825125, LOC100826055, LOC100829517, LOC100826072

Protein homeostasis > ubiquitin-proteasome system > ubiquitin-fold protein conjugation > ubiquitin conjugation (ubiquitylation) > ubiquitin-ligase E3 activities > U-Box E3 ligase activities > bifunctional co-chaperone and E3 ubiquitin ligase (CHIP) (2):
LOC100836664 LOC100837259

Identifier: 19.2.2.1.4.2
Parent bin: Protein homeostasis > ubiquitin-proteasome system > ubiquitin-fold protein conjugation > ubiquitin conjugation (ubiquitylation) > ubiquitin-ligase E3 activities
Child terms with annotated genes: Protein homeostasis > ubiquitin-proteasome system > ubiquitin-fold protein conjugation > ubiquitin conjugation (ubiquitylation) > ubiquitin-ligase E3 activities > U-Box E3 ligase activities > group-II ligase (24); Protein homeostasis > ubiquitin-proteasome system > ubiquitin-fold protein conjugation > ubiquitin conjugation (ubiquitylation) > ubiquitin-ligase E3 activities > U-Box E3 ligase activities > group-III ligase (12); Protein homeostasis > ubiquitin-proteasome system > ubiquitin-fold protein conjugation > ubiquitin conjugation (ubiquitylation) > ubiquitin-ligase E3 activities > U-Box E3 ligase activities > bifunctional co-chaperone and E3 ubiquitin ligase (CHIP) (2)
